# Redox homeostasis > glutathione-based redox regulation > glutathione S-transferase activities > class theta glutathione S-transferase

Organism: Carica papaya
Source: MapMan bin assignment (PLAZA 5.0)

Genes assigned to this bin (1):
- Cpa.g.sc74.18

Identifier: 10.3.3.2
Parent bin: Redox homeostasis > glutathione-based redox regulation > glutathione S-transferase activities
